Beta-carotene biosynthesis in Rhodotorula toruloides NP11

Class: Carotenoid biosynthesis. Proteins placed by automatic annotation (unreviewed entries).

Member: lycopene beta-cyclase (EC 5.5.1.19); 15-cis-phytoene synthase (EC 2.5.1.32). Genes: RHTO_04605 (M7WV09)
  gamma-carotene = all-trans-beta-carotene [RHEA:32239]
  all-trans-lycopene = gamma-carotene [RHEA:32219]
  2 (2E,6E,10E)-geranylgeranyl diphosphate = 15-cis-phytoene + 2 diphosphate [RHEA:34475]
